Serine biosynthesis in Anaerotruncus colihominis VE303-02

Genome GCF_023008305.1 (Clostridia); 3 of 4 orthologous groups present.

- SerA, Phosphoglycerate dehydrogenase (COG0111; EC 1.1.1.95): K5I23_RS03170 (WP_006873680.1, 322 aa), K5I23_RS07625 (WP_024729465.1, 388 aa), K5I23_RS14825 (WP_087299512.1, 319 aa)
- SerC, Phosphoserine aminotransferase (COG1932; EC 2.6.1.52): K5I23_RS07620 (WP_040341893.1, 361 aa)
- GlyA, Glycine/serine hydroxymethyltransferase (COG0112; EC 2.1.2.1): K5I23_RS11510 (WP_006872991.1, 417 aa)
Not found in this genome: SerB (COG0560)
